Glyoxylate cycle in Globisporangium ultimum DAOM BR144

Class: Carbohydrate metabolism. Proteins placed by automatic annotation (unreviewed entries).

Sub-pathway: (S)-malate from isocitrate
Step 2 of 2: malate synthase (EC 2.3.3.9). Genes: PYU1_G002207 (K3WB69)
  glyoxylate + acetyl-CoA + H2O = (S)-malate + CoA + H(+) [RHEA:18181]
